Organism: Ostreococcus lucimarinus
Source: MapMan bin assignment (Mercator4 X4, Ensembl Plants 39)

Genes assigned to this bin (1):
- OSTLU_44624 (predicted protein)

MapMan bin: Solute transport > primary active transport > P-type ATPase superfamily > P4 family > phospholipid flippase complex > ALIS regulatory component
Identifier: 24.1.2.4.1.2
Parent bin: Solute transport > primary active transport > P-type ATPase superfamily > P4 family > phospholipid flippase complex
